Calvin cycle in Methylobacterium nodulans ORS 2060

Class: Carbohydrate biosynthesis. Proteins placed by automatic annotation (unreviewed entries).

Member: fructose-bisphosphate aldolase (EC 4.1.2.13). Genes: Mnod_7283 (B8ILP7)
  beta-D-fructose 1,6-bisphosphate = D-glyceraldehyde 3-phosphate + dihydroxyacetone phosphate [RHEA:14729]
